L-valine degradation in Segniliparus rotundus DSM 44985

Class: Amino-acid degradation. Proteins placed by automatic annotation (unreviewed entries).

Member: 3-hydroxyisobutyrate dehydrogenase (EC 1.1.1.31). Genes: Srot_0672 (D6ZD90)
  3-hydroxy-2-methylpropanoate + NAD(+) = 2-methyl-3-oxopropanoate + NADH + H(+) [RHEA:17681]
